EMBL GEMs Novosphingobium nitrogenifigens DSM 19370: Threonine and Lysine Metabolism
Organism: Novosphingobium nitrogenifigens DSM 19370
13 reactions and 21 genes.
The model file names no subsystems; reactions are grouped by the subsystem or pathway that their identifiers have in BiGG, VMH, KEGG or MetaCyc, so a group may be only a fragment of its pathway.

1. Aspartate kinase, EC 2.7.2.4
   L-Aspartate + ATP <-> 4-Phospho-L-aspartate + ADP  (cytosol)
   Genes: WP_008068992.1

2. Aspartate-semialdehyde dehydrogenase, EC 1.2.1.11
   L-Aspartate 4-semialdehyde + NADP+ + Phosphate <-> 4-Phospho-L-aspartate + H+ + NADPH  (cytosol)
   Genes: WP_026166983.1

3. L-allo-threonine dehydrogenase, EC 1.1.1.381
   L-Allo-threonine + NADP+ <-> L-2-Amino-3-oxobutanoate + H+ + NADPH  (cytosol)
   Genes: WP_008068100.1 or WP_018075966.1

4. Homoserine dehydrogenase (NADPH), EC 1.1.1.3
   L-Homoserine + NADP+ <-> L-Aspartate 4-semialdehyde + H+ + NADPH  (cytosol)
   Genes: WP_008069421.1

5. Dihydrodipicolinate synthase
   L-Aspartate 4-semialdehyde + Pyruvate -> 2,3-Dihydrodipicolinate + H+ + 2 H2O  (cytosol)
   Genes: WP_008065364.1 or WP_008065587.1

6. Dihydrodipicolinate reductase (NADPH), EC 1.3.1.26
   2,3-Dihydrodipicolinate + H+ + NADPH -> NADP+ + 2,3,4,5-Tetrahydrodipicolinate  (cytosol)
   Genes: WP_008068981.1

7. Tetrahydrodipicolinate succinylase, EC 2.3.1.117
   H2O + Succinyl-CoA + 2,3,4,5-Tetrahydrodipicolinate -> CoA + N-Succinyl-2-L-amino-6-oxoheptanedioate  (cytosol)
   Genes: WP_008066612.1 or WP_008068922.1

8. Succinyldiaminopimelate transaminase, EC 2.6.1.17
   2-Oxoglutarate + N-Succinyl-LL-2,6-diaminoheptanedioate <-> L-Glutamate + N-Succinyl-2-L-amino-6-oxoheptanedioate  (cytosol)
   Genes: WP_008067499.1 or WP_008071528.1 or WP_008071775.1

9. Homoserine kinase, EC 2.7.1.39
   ATP + L-Homoserine -> ADP + H+ + O-Phospho-L-homoserine  (cytosol)
   Genes: WP_008071680.1

10. Threonine synthase, EC 4.2.3.1
   H2O + O-Phospho-L-homoserine -> Phosphate + L-Threonine  (cytosol)
   Genes: WP_008070150.1

11. Succinyl-diaminopimelate desuccinylase, EC 3.5.1.18
   H2O + N-Succinyl-LL-2,6-diaminoheptanedioate -> LL-2,6-Diaminoheptanedioate + Succinate  (cytosol)
   Genes: WP_008065736.1 or WP_008069604.1 or WP_008072020.1

12. Diaminopimelate epimerase, EC 5.1.1.7
   LL-2,6-Diaminoheptanedioate <-> Meso-2,6-Diaminoheptanedioate  (cytosol)
   Genes: WP_008070973.1

13. Diaminopimelate decarboxylase, EC 4.1.1.20
   Meso-2,6-Diaminoheptanedioate + H+ -> CO2 + L-Lysine  (cytosol)
   Genes: WP_008065862.1 or WP_008070120.1

Genes: WP_026166983.1, WP_008068992.1, WP_008068100.1, WP_018075966.1, WP_008065862.1, WP_008070120.1, WP_008070973.1, WP_008068981.1, WP_008065364.1, WP_008065587.1, WP_008069421.1, WP_008071680.1, WP_008065736.1, WP_008069604.1, WP_008072020.1, WP_008067499.1, WP_008071528.1, WP_008071775.1, WP_008066612.1, WP_008068922.1, WP_008070150.1